A KEGG organism pathway
Organism: Gamma proteobacterium HdN1 (Prokaryotes > Bacteria > other Gammaproteobacteria > unclassified Gammaproteobacteria)
Genes are placed on KEGG's reference pathway by orthology. The organism may not use every step.

Reactions:
* Chloroacetaldehyde => Chloroacetic acid. Chloroacetaldehyde + NAD+ + H2O <=> Chloroacetic acid + NADH + H+ (R05286, EC 1.2.1.3). Catalysed by aldehyde dehydrogenase (NAD+): HDN1F_26850.
* trans-3-Chloro-2-propene-1-ol => trans-3-Chloroallyl aldehyde. trans-3-Chloro-2-propene-1-ol + NAD+ <=> trans-3-Chloroallyl aldehyde + NADH + H+ (R05233, EC 1.1.1.1). Catalysed by alcohol dehydrogenase: HDN1F_20690; S-(hydroxymethyl)glutathione dehydrogenase / alcohol dehydrogenase: adhC (HDN1F_08500).
* trans-3-Chloroallyl aldehyde => trans-3-Chloroacrylic acid. trans-3-Chloroallyl aldehyde + H2O <=> trans-3-Chloroacrylic acid + 2 H+ (R05237, EC 1.2.1.3). Catalysed by aldehyde dehydrogenase (NAD+): HDN1F_26850.
* cis-3-Chloro-2-propene-1-ol => cis-3-Chloroallyl aldehyde. cis-3-Chloro-2-propene-1-ol + NAD+ <=> cis-3-Chloroallyl aldehyde + NADH + H+ (R05234, EC 1.1.1.1). Catalysed by alcohol dehydrogenase: HDN1F_20690; S-(hydroxymethyl)glutathione dehydrogenase / alcohol dehydrogenase: adhC.
* cis-3-Chloroallyl aldehyde => cis-3-Chloroacrylic acid. cis-3-Chloroallyl aldehyde + H2O <=> cis-3-Chloroacrylic acid + 2 H+ (R05238, EC 1.2.1.3). Catalysed by aldehyde dehydrogenase (NAD+): HDN1F_26850.

The pathway described above: Chloroalkane and chloroalkene degradation - Gamma proteobacterium HdN1
KEGG pathway gpb00625
Class: Metabolism > Xenobiotics biodegradation and metabolism
